Organism: Setaria viridis
Source: MapMan bin assignment (PLAZA 5.0)

Genes assigned to this bin (1):
- LOC117852983 (probable aminodeoxychorismate synthase, chloroplastic)

MapMan bin: Coenzyme metabolism > tetrahydrofolate metabolism > p-aminobenzoate biosynthesis > aminodeoxychorismate synthase
Identifier: 7.5.1.1
Parent bin: Coenzyme metabolism > tetrahydrofolate metabolism > p-aminobenzoate biosynthesis
